Polycyclic aromatic hydrocarbon degradation - Paraburkholderia edwinii
KEGG pathway pew00624
Organism: Paraburkholderia edwinii (Prokaryotes > Bacteria > Betaproteobacteria > Paraburkholderia)
Projected from a reference pathway through KEGG orthologs, so not all of it need apply to this organism.
Class: Metabolism > Xenobiotics biodegradation and metabolism

[Reactions]
- Phthalate => cis-4,5-Dihydroxycyclohexa-1(6),2-diene-1,2-dicarboxylate. Phthalate + Oxygen + NADH + H+ <=> cis-4,5-Dihydroxycyclohexa-1(6),2-diene-1,2-dicarboxylate + NAD+ (R03630, EC 1.14.12.7). Catalysed by phthalate 4,5-dioxygenase: KZJ38_26705.
- 4,5-Dihydroxyphthalate => 3,4-Dihydroxybenzoate. 4,5-Dihydroxyphthalate <=> 3,4-Dihydroxybenzoate + CO2 (R01635, EC 4.1.1.55). Catalysed by 4,5-dihydroxyphthalate decarboxylase: KZJ38_26715, KZJ38_27355.
- 3,4-Dihydroxybenzoate => 3-Carboxy-cis,cis-muconate. 3,4-Dihydroxybenzoate + Oxygen <=> 3-Carboxy-cis,cis-muconate (R01631, EC 1.13.11.3). Catalysed by protocatechuate 3,4-dioxygenase, alpha subunit: KZJ38_26810; protocatechuate 3,4-dioxygenase, beta subunit: pcaH (KZJ38_26805).
- 4-Hydroxyphthalate => 3-Hydroxybenzoate. 4-Hydroxyphthalate <=> 3-Hydroxybenzoate + CO2 (R05375, EC 4.1.1.55). Catalysed by 4,5-dihydroxyphthalate decarboxylase: KZJ38_26715, KZJ38_27355.
